Pathway: Cationic antimicrobial peptide (CAMP) resistance - Opacimonas immobilis
KEGG pathway oim01503
Organism: Opacimonas immobilis (Prokaryotes > Bacteria > other Gammaproteobacteria > Opacimonas)
The steps and any description are KEGG's general ones. This genome's genes are matched to them by orthology.
Only part of this genome's gene assignments is listed here.
Class: Human Diseases > Drug resistance: antimicrobial

Interactions and regulation (reference wiring, genes placed by orthology)
* ACM613_05070 [acrB] binds tolC.
* lpxA activates KDO2-lipid A.

Genes
* lpxA (ACM613_11465): UDP-N-acetylglucosamine acyltransferase [K00677; EC 2.3.1.129]
* ACM613_03990: phosphoethanolamine transferase [K03760; EC 2.7.8.43]
* tolC (ACM613_04810): outer membrane protein [K12340]
* ACM613_05070: efflux RND transporter permease subunit [K18138]
